Oxidative phosphorylation in Maritalea mobilis

Class: Energy metabolism. Proteins placed by automatic annotation (unreviewed entries).

Member: cytochrome-c oxidase (EC 7.1.1.9). Genes: ATL17_2830 (A0A4R6VJ96), ATL17_1974 (A0A4R6VKI1), ATL17_2480 (A0A4R6VW09)
  4 Fe(II)-[cytochrome c] + O2 + 8 H(+)(in) = 4 Fe(III)-[cytochrome c] + 2 H2O + 4 H(+)(out) [RHEA:11436]
Other members. Genes: ATL17_2827 (A0A4R6VJF3), ATL17_2477 (A0A4R6VLM4)
